DTDP-L-rhamnose biosynthesis in Clostridium uliginosum

Class: Carbohydrate biosynthesis. Proteins placed by automatic annotation (unreviewed entries).

Other members. Genes: SAMN05421842_101238 (A0A1I1HAT5)
